Galactose metabolism in Sphingobacterium sp. 21
Subsystem of KBase model GCF_000192845.1, a genome-scale metabolic model of Sphingobacterium sp. 21. It holds 9 reactions and 10 genes.
The model file names no subsystems; reactions are grouped by the subsystem or pathway that their identifiers have in BiGG, VMH, KEGG or MetaCyc, so a group may be only a fragment of its pathway.

- ATP + D-Tagatose 6-phosphate <=> ADP + H+ + D-Tagatose 1,6-biphosphate in the cytosol. ATP:D-tagatose-6-phosphate 1-phosphotransferase (EC 2.7.1.11, 2.7.1.144, 2.7.1.56), encoded by SPH21_RS19335 and SPH21_RS05215.
- UDP-glucose <=> UDP-galactose in the cytosol. UDPglucose 4-epimerase (EC 5.1.3.2), encoded by SPH21_RS09055 and SPH21_RS05155 and SPH21_RS24630.
- ATP + 2-Dehydro-3-deoxy-D-galactonate <=> ADP + H+ + 2-Dehydro-3-deoxy-D-galactonate 6-phosphate in the cytosol. ATP:2-dehydro-3-deoxy-galactonokinase (EC 2.7.1.178, 2.7.1.58), encoded by SPH21_RS22630.
- H2O + Stachyose => Galactose + Melitose in the cytosol. a-galactosidase (stachyose) (EC 3.2.1.22), encoded by SPH21_RS21110 and SPH21_RS20180.
- H2O + Melibiose <=> D-Glucose + Galactose in the cytosol. melibiose galactohydrolase (EC 3.2.1.22), encoded by SPH21_RS21110 and SPH21_RS20180.
- ATP + Galactose <=> ADP + H+ + D-Galactose 1-phosphate in the cytosol. ATP:D-galactose 1-phosphotransferase (EC 2.7.1.6), encoded by SPH21_RS06640.
- H2O + Melitose => Sucrose + Galactose in the cytosol. Raffinose galactohydrolase (EC 3.2.1.22), encoded by SPH21_RS21110 and SPH21_RS20180.
- H2O + Melitose => D-Fructose + Melibiose in the cytosol. Raffinose fructohydrolase (EC 3.2.1.26), encoded by SPH21_RS23590.
- H2O + Manninotriose => Galactose + Melibiose in the cytosol. rxn03838 (EC 3.2.1.22), encoded by SPH21_RS21110 and SPH21_RS20180.